Protein biosynthesis > cytosolic ribosome > large subunit (LSU) > LSU proteome component > RPL18a component
Arabidopsis thaliana, MapMan bin assignment (Mercator4 X4, Ensembl Plants 39)

Identifier: 17.1.1.1.19
Parent bin: Protein biosynthesis > cytosolic ribosome > large subunit (LSU) > LSU proteome component

Genes assigned to this bin (2):
- AT1G29965 (Ribosomal protein L18ae/LX family protein)
- AT2G34480 (Ribosomal protein L18ae/LX family protein)
